Organism: Halospina denitrificans. Proteins placed by automatic annotation (unreviewed entries).

Sub-pathway: pyridoxine 5'-phosphate from D-erythrose 4-phosphate
Step 2 of 5: 4-phosphoerythronate dehydrogenase (EC 1.1.1.290). Genes: pdxB (DES49_2335, A0A4R7JMW4)
  4-phospho-D-erythronate + NAD(+) = (R)-3-hydroxy-2-oxo-4-phosphooxybutanoate + NADH + H(+) [RHEA:18829]
Step 3 of 5: phosphoserine transaminase (EC 2.6.1.52). Genes: serC (DES49_0843, A0A4R7JZH4)
  4-(phosphooxy)-L-threonine + 2-oxoglutarate = (R)-3-hydroxy-2-oxo-4-phosphooxybutanoate + L-glutamate [RHEA:16573]
  O-phospho-L-serine + 2-oxoglutarate = 3-phosphooxypyruvate + L-glutamate [RHEA:14329]
Step 4 of 5: 4-hydroxythreonine-4-phosphate dehydrogenase (EC 1.1.1.262). Genes: pdxA (DES49_1984, A0A4R7JTK6)
  4-(phosphooxy)-L-threonine + NAD(+) = 3-amino-2-oxopropyl phosphate + CO2 + NADH [RHEA:32275]
Step 5 of 5: pyridoxine 5'-phosphate synthase (EC 2.6.99.2). Genes: pdxJ (DES49_2487, A0A4R7JKJ8)
  3-amino-2-oxopropyl phosphate + 1-deoxy-D-xylulose 5-phosphate = pyridoxine 5'-phosphate + phosphate + 2 H2O + H(+) [RHEA:15265]

Pathway: pyridoxine 5'-phosphate biosynthesis (cofactor biosynthesis) in Halospina denitrificans.
